Fam171a1
Organism: Rattus norvegicus (translated from human by orthology)
Identifier: A0A8I6AEW7

Regulation collected from pathway and interaction resources:
- A6J4J4 acts on Fam171a1 [SPIKE; PMID 17525332]
- A0A0G2JSI8 regulates transcription of Fam171a1 [HTRIdb; PMID 20610535]
- Foxp3 regulates transcription of Fam171a1 [HTRIdb; PMID 20554955]